Organism: Aeromicrobium flavum. Proteins placed by automatic annotation (unreviewed entries).

Sub-pathway: UDP-alpha-D-glucuronate from UDP-alpha-D-glucose
Step 1 of 1: UDP-glucose 6-dehydrogenase (EC 1.1.1.22). Genes: AFL01nite_28910 (A0A512HYR2)
  UDP-alpha-D-glucose + 2 NAD(+) + H2O = UDP-alpha-D-glucuronate + 2 NADH + 3 H(+) [RHEA:23596]

Pathway: UDP-alpha-D-glucuronate biosynthesis (nucleotide-sugar biosynthesis) in Aeromicrobium flavum.
